Organism: Mycobacterium senuense. Proteins placed by automatic annotation (unreviewed entries).

Sub-pathway: CDP-diacylglycerol from sn-glycerol 3-phosphate
Step 3 of 3: phosphatidate cytidylyltransferase (EC 2.7.7.41). Genes: cdsA (MSEN_07120, A0A7I9XGA7)
  a 1,2-diacyl-sn-glycero-3-phosphate + CTP + H(+) = a CDP-1,2-diacyl-sn-glycerol + diphosphate [RHEA:16229]

Pathway: CDP-diacylglycerol biosynthesis (phospholipid metabolism) in Mycobacterium senuense.
